GDP-alpha-D-mannose biosynthesis in Sphingomonas aurantiaca

Class: Nucleotide-sugar biosynthesis. Proteins placed by automatic annotation (unreviewed entries).

Other members. Genes: C8J26_0720 (A0A2T5GSY2)
